Fatty acid activation in Salisediminibacterium haloalkalitolerans 10nlg
Subsystem of EMBL GEMs Salisediminibacterium haloalkalitolerans 10nlg, a genome-scale metabolic model of Salisediminibacterium haloalkalitolerans 10nlg. It holds 3 reactions and 1 gene.
The model file names no subsystems; reactions are grouped by the subsystem or pathway that their identifiers have in BiGG, VMH, KEGG or MetaCyc, so a group may be only a fragment of its pathway.

- ATP + CoA + Hexadecanoate (n-C16:0) => AMP + Palmitoyl-CoA (n-C16:0CoA) + Diphosphate in the cytosol. Fatty acid  CoA ligase  hexadecanoate (EC 6.2.1.3), encoded by WP_093072906.1.
- ATP + CoA + Hexadecenoate (n-C16:1) => AMP + Hexadecenoyl-CoA (n-C16:1CoA) + Diphosphate in the cytosol. Fatty acid  CoA ligase  hexadecenoate, encoded by WP_093072906.1.
- ATP + CoA + Octadecenoate (n-C18:1) => AMP + Octadecenoyl-CoA (n-C18:1CoA) + Diphosphate in the cytosol. Fatty acid  CoA ligase  octadecenoate, encoded by WP_093072906.1.